Pathway: Aminoacyl-tRNA biosynthesis - Ezakiella coagulans
KEGG pathway ecou00970
Organism: Ezakiella coagulans (Prokaryotes > Bacteria > other Bacillota > Ezakiella)
The steps and any description are KEGG's general ones. This genome's genes are matched to them by orthology.
Class: Genetic Information Processing > Translation

[Reactions]
  L-Tyrosine => L-Tyrosyl-tRNA(Tyr). ATP + L-Tyrosine + tRNA(Tyr) <=> AMP + Diphosphate + L-Tyrosyl-tRNA(Tyr) (R02918, EC 6.1.1.1). Catalysed by tyrosyl-tRNA synthetase: tyrS (M1R54_08625).
  L-Alanine => L-Alanyl-tRNA. ATP + L-Alanine + tRNA(Ala) <=> AMP + Diphosphate + L-Alanyl-tRNA (R03038, EC 6.1.1.7). Catalysed by alanyl-tRNA synthetase: alaS (M1R54_01975).
  L-Arginine => L-Arginyl-tRNA(Arg). ATP + L-Arginine + tRNA(Arg) <=> AMP + Diphosphate + L-Arginyl-tRNA(Arg) (R03646, EC 6.1.1.19). Catalysed by arginyl-tRNA synthetase: argS (M1R54_00915).
  L-Asparagine => L-Asparaginyl-tRNA(Asn). ATP + L-Asparagine + tRNA(Asn) <=> AMP + Diphosphate + L-Asparaginyl-tRNA(Asn) (R03648, EC 6.1.1.22). Catalysed by asparaginyl-tRNA synthetase: asnS (M1R54_08655).
  L-Asparaginyl-tRNA(Asn) => L-Aspartyl-tRNA(Asn). L-Asparaginyl-tRNA(Asn) + L-Glutamate + Orthophosphate + ADP <=> L-Aspartyl-tRNA(Asn) + L-Glutamine + ATP + H2O (R04212, EC 6.3.5.6). Catalysed by aspartyl-tRNA(Asn)/glutamyl-tRNA(Gln) amidotransferase subunit A: gatA (M1R54_01710); aspartyl-tRNA(Asn)/glutamyl-tRNA(Gln) amidotransferase subunit B: gatB (M1R54_01705); aspartyl-tRNA(Asn)/glutamyl-tRNA(Gln) amidotransferase subunit C: M1R54_01715.
  L-Cysteine => L-Cysteinyl-tRNA(Cys). ATP + L-Cysteine + tRNA(Cys) <=> AMP + Diphosphate + L-Cysteinyl-tRNA(Cys) (R03650, EC 6.1.1.16). Catalysed by cysteinyl-tRNA synthetase: cysS (M1R54_04910).
  L-Glutamate => L-Glutamyl-tRNA(Gln). ATP + L-Glutamate + tRNA(Gln) <=> AMP + Diphosphate + L-Glutamyl-tRNA(Gln) (R03651, EC 6.1.1.24). Catalysed by nondiscriminating glutamyl-tRNA synthetase: gltX (M1R54_03765).
  Glutaminyl-tRNA => L-Glutamyl-tRNA(Gln). Glutaminyl-tRNA + L-Glutamate + Orthophosphate + ADP <=> L-Glutamyl-tRNA(Gln) + L-Glutamine + ATP + H2O (R03905, EC 6.3.5.7). Catalysed by aspartyl-tRNA(Asn)/glutamyl-tRNA(Gln) amidotransferase subunit A: gatA; aspartyl-tRNA(Asn)/glutamyl-tRNA(Gln) amidotransferase subunit B: gatB; aspartyl-tRNA(Asn)/glutamyl-tRNA(Gln) amidotransferase subunit C: M1R54_01715.
  Glycine => Glycyl-tRNA(Gly). ATP + Glycine + tRNA(Gly) <=> AMP + Diphosphate + Glycyl-tRNA(Gly) (R03654, EC 6.1.1.14). Catalysed by glycyl-tRNA synthetase alpha chain: M1R54_01000; glycyl-tRNA synthetase beta chain: M1R54_00995; glycyl-tRNA synthetase: M1R54_07875.
  L-Histidine => L-Histidyl-tRNA(His). ATP + L-Histidine + tRNA(His) <=> AMP + Diphosphate + L-Histidyl-tRNA(His) (R03655, EC 6.1.1.21). Catalysed by histidyl-tRNA synthetase: hisS (M1R54_06380).
  L-Isoleucine => L-Isoleucyl-tRNA(Ile). ATP + L-Isoleucine + tRNA(Ile) <=> AMP + Diphosphate + L-Isoleucyl-tRNA(Ile) (R03656, EC 6.1.1.5). Catalysed by isoleucyl-tRNA synthetase: ileS (M1R54_00410).
  L-Leucine => L-Leucyl-tRNA. ATP + L-Leucine + tRNA(Leu) <=> AMP + Diphosphate + L-Leucyl-tRNA (R03657, EC 6.1.1.4). Catalysed by leucyl-tRNA synthetase: leuS (M1R54_08660).
  L-Lysine => L-Lysyl-tRNA. ATP + L-Lysine + tRNA(Lys) <=> AMP + Diphosphate + L-Lysyl-tRNA (R03658, EC 6.1.1.6). Catalysed by lysyl-tRNA synthetase, class II: lysS (M1R54_07245).
  L-Methionine => L-Methionyl-tRNA. ATP + L-Methionine + tRNA(Met) <=> AMP + Diphosphate + L-Methionyl-tRNA (R03659, EC 6.1.1.10). Catalysed by methionyl-tRNA synthetase: metG (M1R54_03750).
  L-Methionyl-tRNA + 10-Formyltetrahydrofolate <=> Tetrahydrofolate + N-Formylmethionyl-tRNA (R03940, EC 2.1.2.9). Catalysed by methionyl-tRNA formyltransferase: fmt (M1R54_08980).
  L-Phenylalanine => L-Phenylalanyl-tRNA(Phe). ATP + L-Phenylalanine + tRNA(Phe) <=> AMP + Diphosphate + L-Phenylalanyl-tRNA(Phe) (R03660, EC 6.1.1.20). Catalysed by phenylalanyl-tRNA synthetase alpha chain: pheS (M1R54_00940); phenylalanyl-tRNA synthetase beta chain: pheT (M1R54_00935).
  L-Proline => L-Prolyl-tRNA(Pro). ATP + L-Proline + tRNA(Pro) <=> AMP + Diphosphate + L-Prolyl-tRNA(Pro) (R03661, EC 6.1.1.15). Catalysed by prolyl-tRNA synthetase: M1R54_03770.
  L-Serine => L-Seryl-tRNA(Ser). ATP + L-Serine + tRNA(Ser) <=> AMP + Diphosphate + L-Seryl-tRNA(Ser) (R03662, EC 6.1.1.11). Catalysed by seryl-tRNA synthetase: serS (M1R54_05815).
  L-Threonine => L-Threonyl-tRNA(Thr). ATP + L-Threonine + tRNA(Thr) <=> AMP + Diphosphate + L-Threonyl-tRNA(Thr) (R03663, EC 6.1.1.3). Catalysed by threonyl-tRNA synthetase: thrS (M1R54_00790).
  L-Tryptophan => L-Tryptophanyl-tRNA(Trp). ATP + L-Tryptophan + tRNA(Trp) <=> AMP + Diphosphate + L-Tryptophanyl-tRNA(Trp) (R03664, EC 6.1.1.2). Catalysed by tryptophanyl-tRNA synthetase: trpS (M1R54_01145).
  L-Valine => L-Valyl-tRNA(Val). ATP + L-Valine + tRNA(Val) <=> AMP + Diphosphate + L-Valyl-tRNA(Val) (R03665, EC 6.1.1.9). Catalysed by valyl-tRNA synthetase: M1R54_00815.
  L-Aspartate => L-Aspartyl-tRNA(Asp). tRNA(Asp) + L-Aspartate + ATP <=> L-Aspartyl-tRNA(Asp) + Diphosphate + AMP (R05577, EC 6.1.1.12). Catalysed by aspartyl-tRNA synthetase: aspS (M1R54_08885).
  L-Glutamate => L-Glutamyl-tRNA(Glu). tRNA(Glu) + L-Glutamate + ATP <=> L-Glutamyl-tRNA(Glu) + Diphosphate + AMP (R05578, EC 6.1.1.17, 6.1.1.24). Catalysed by glutamyl-tRNA synthetase: gltX.
  L-Serine => L-Seryl-tRNA(Sec). ATP + L-Serine + tRNA(Sec) <=> AMP + Diphosphate + L-Seryl-tRNA(Sec) (R08218, EC 6.1.1.11). Catalysed by seryl-tRNA synthetase: serS.
  L-Seryl-tRNA(Sec) => L-Selenocysteinyl-tRNA(Sec). L-Seryl-tRNA(Sec) + Selenophosphoric acid <=> L-Selenocysteinyl-tRNA(Sec) + Orthophosphate (R08219, EC 2.9.1.1). Catalysed by L-seryl-tRNA(Ser) seleniumtransferase: selA (M1R54_01225).

[Other genes on the map]
  M1R54_00895: tRNA-Ala [K14218]
  M1R54_08055: tRNA-Ala [K14218]
  M1R54_00830: tRNA-Arg [K14219]
  M1R54_00835: tRNA-Arg [K14219]
  M1R54_05975: tRNA-Arg [K14219]
  M1R54_05980: tRNA-Arg [K14219]
  M1R54_00880: tRNA-Asn [K14220]
  M1R54_08120: tRNA-Asn [K14220]
  M1R54_00855: tRNA-Asp [K14221]
  M1R54_08140: tRNA-Asp [K14221]
  M1R54_00795: tRNA-Cys [K14222]
  M1R54_08155: tRNA-Gln [K14223]
  M1R54_00865: tRNA-Glu [K14224]
  M1R54_08130: tRNA-Glu [K14224]
  M1R54_00840: tRNA-Gly [K14225]
  M1R54_00845: tRNA-Gly [K14225]
  M1R54_08730: tRNA-Gly [K14225]
  M1R54_08735: tRNA-His [K14226]
  M1R54_08105: tRNA-Ile [K14227]
  M1R54_00875: tRNA-Leu [K14228]
  M1R54_01905: tRNA-Leu [K14228]
  M1R54_05675: tRNA-Leu [K14228]
  M1R54_06145: tRNA-Leu [K14228]
  M1R54_08745: tRNA-Leu [K14228]
  M1R54_07845: tRNA-Lys [K14229]
  M1R54_08160: tRNA-Lys [K14229]
  M1R54_08740: tRNA-Lys [K14229]
  M1R54_00870: tRNA-Met [K14230]
  M1R54_08125: tRNA-Met [K14230]
  M1R54_08185: tRNA-Ile [K14230]
  M1R54_00800: tRNA-Phe [K14231]
  M1R54_08175: tRNA-Phe [K14231]
  M1R54_04010: tRNA-Pro [K14232]
  M1R54_04665: tRNA-Pro [K14232]
  M1R54_02490: tRNA-Ser [K14233]
  M1R54_02555: tRNA-Ser [K14233]
  M1R54_08165: tRNA-Ser [K14233]
  M1R54_08170: tRNA-Ser [K14233]
  M1R54_04745: tRNA-Thr [K14234]
  M1R54_08145: tRNA-Thr [K14234]
  M1R54_08270: tRNA-Thr [K14234]
  M1R54_08180: tRNA-Trp [K14235]
  M1R54_00850: tRNA-Tyr [K14236]
  M1R54_08150: tRNA-Tyr [K14236]
  M1R54_00860: tRNA-Val [K14237]
  M1R54_04045: tRNA-Val [K14237]
  M1R54_05860: tRNA-Val [K14237]
  M1R54_08135: tRNA-Val [K14237]
  M1R54_01210: tRNA-Sec [K14238]
